# Secondary bile acid biosynthesis - Poriferisphaera corsica
KEGG pathway pcor00121
Organism: Poriferisphaera corsica (Prokaryotes > Bacteria > Planctomycetota > Poriferisphaera)
Derived from the reference map by orthology, which does not show that the pathway is active here.
Class: Metabolism > Lipid metabolism

The secondary bile acids are derived from the primary bile acids by the enzymatic action of intestinal bacteria through the process of deconjugation and dehydroxylation. The secondary bile acids in humans include deoxycholic acid and lithocholic acid, formed from the 7alpha-dehydroxylation of cholic acid and chenodeoxycholic acid, respectively.

Genes
  cbh (KS4_01870): Choloylglycine hydrolase [K01442; EC 3.5.1.24]
